25 > 4 > 4 > 12 > 2
Solanum tuberosum, MapMan bin assignment (Mercator4 v7, UniTato)

Identifier: 25.4.4.12.2
Parent bin: Nutrient uptake > iron uptake > iron homeostasis > chloroplast iron homeostasis

Genes assigned to this bin (1):
- Soltu.DM.04G026310
